MapMan bin: Vesicle trafficking > post-Golgi trafficking > coat protein recruiting > ARF-GTPase guanyl-nucleotide exchange > ARF-GEF factor (BIG)
Species: Lotus japonicus
Database: MapMan bin assignment (PLAZA 5.0)
Identifier: 22.3.2.2.2
Parent bin: Vesicle trafficking > post-Golgi trafficking > coat protein recruiting > ARF-GTPase guanyl-nucleotide exchange

Genes assigned to this bin (4):
Lj1g0015849, Lj4g0008783, Lj3g0007955, LjContig00081g0024847
